Pathway: Sphingolipid metabolism - Streptomyces albidoflavus
KEGG pathway salb00600
Organism: Streptomyces albidoflavus (Prokaryotes > Bacteria > Actinomycetota > Streptomyces)
Genes are placed on KEGG's reference pathway by orthology. The organism may not use every step.
Class: Metabolism > Lipid metabolism

Reactions
Sphingosine 1-phosphate => Ethanolamine phosphate. Sphingosine 1-phosphate <=> Ethanolamine phosphate + Hexadecenal (R06516, EC 4.1.2.27). Catalysed by sphinganine-1-phosphate aldolase: XNR_4310.
Sphinganine 1-phosphate => Ethanolamine phosphate. Sphinganine 1-phosphate <=> Ethanolamine phosphate + Hexadecanal (R02464, EC 4.1.2.27). Catalysed by sphinganine-1-phosphate aldolase: XNR_4310.
Gangliotriaosylceramide-II3 sulfate => Lactosylceramide sulfate. Gangliotriaosylceramide-II3 sulfate + H2O <=> Lactosylceramide sulfate + N-Acetyl-D-galactosamine (R12963, EC 3.2.1.52). Catalysed by hexosaminidase: XNR_1837, XNR_3938.
Globoside => alpha-D-Galactosyl-(1->4)-beta-D-galactosyl-(1->4)-beta-D-glucosyl-(1<->1)-ceramide. alpha-D-Galactosyl-(1->4)-beta-D-galactosyl-(1->4)-beta-D-glucosyl-(1<->1)-ceramide + N-Acetyl-D-galactosamine <=> Globoside + H2O (R04184, EC 3.2.1.52). Catalysed by hexosaminidase: XNR_1837, XNR_3938.
N-Acetyl-D-galactosaminyl-(N-acetylneuraminyl)-D-galactosyl-D-glucosylceramide => GM3. N-Acetyl-D-galactosaminyl-(N-acetylneuraminyl)-D-galactosyl-D-glucosylceramide + H2O <=> GM3 + N-Acetyl-D-galactosamine (R04586, EC 3.2.1.52). Catalysed by hexosaminidase: XNR_1837, XNR_3938.
GA2 => Lactosylceramide. GA2 + H2O <=> Lactosylceramide + N-Acetyl-D-galactosamine (R03492, EC 3.2.1.52). Catalysed by hexosaminidase: XNR_1837, XNR_3938.
